Organism: Ferrimonas aestuarii. Proteins placed by automatic annotation (unreviewed entries).

Sub-pathway: AMP from IMP
Step 1 of 2: adenylosuccinate synthase (EC 6.3.4.4). Genes: purA (FCL42_06860, A0A4U1BT95)
  IMP + L-aspartate + GTP = N(6)-(1,2-dicarboxyethyl)-AMP + GDP + phosphate + 2 H(+) [RHEA:15753]
Step 2 of 2: adenylosuccinate lyase (EC 4.3.2.2). Genes: purB (FCL42_14330, A0A4U1BLR9)
  (2S)-2-[5-amino-1-(5-phospho-beta-D-ribosyl)imidazole-4-carboxamido]succinate = 5-amino-1-(5-phospho-beta-D-ribosyl)imidazole-4-carboxamide + fumarate [RHEA:23920]
  N(6)-(1,2-dicarboxyethyl)-AMP = fumarate + AMP [RHEA:16853]

Pathway: AMP biosynthesis via de novo pathway (purine metabolism) in Ferrimonas aestuarii.
